One subsystem of 480035.4 (emmamglass/ProbioticsAndWomensHealth), a genome-scale metabolic model of Nocardia wallacei: 19 reactions and 48 genes.
The model file names no subsystems; reactions are grouped by the subsystem or pathway that their identifiers have in BiGG, VMH, KEGG or MetaCyc, so a group may be only a fragment of its pathway.
Identifiers like ntp:CRH09_09385 are KEGG genes, often of other species, which seem to stand in for this genome's matching genes.

reaction | equation | compartment | EC | gene rule | PMID
Hydroxypyruvate Aldose-Ketose-Isomerase | Hydroxypyruvate ⇌ Tartronate semialdehyde | cytosol | 5.3.1.22 | ntp:CRH09_09385 | -
(R)-Glycerate:NADP+ oxidoreductase | NADP + Glycerate ⇌ NADPH + H+ + Tartronate semialdehyde | cytosol | 1.1.1.60 | ntp:CRH09_09380 or mgro:FZ046_24270 or phh:AFB00_24705 or tgr:Tgr7_2984 | -
2-Hydroxy-3-Oxopropionate Reductase | NAD + Glycerate ⇌ NADH + H+ + Tartronate semialdehyde | cytosol | 1.1.1.60 | ntp:CRH09_09380 or mgro:FZ046_24270 or phh:AFB00_24705 or tgr:Tgr7_2984 | -
Glyoxylate Carboxy-Lyase (Dimerizing; Tartronate-Semialdehyde-Forming) | 2 Glyoxalate + H+ ⇌ Tartronate semialdehyde + CO2 | cytosol | 4.1.1.47 | ntp:CRH09_09375 | -
CAT | 2 H2O2 → 2 H2O + O2 | cytosol | 1.11.1.21, 1.11.1.6 | pfla:Pflav_044290 or ntp:CRH09_02385 or rsa:RSal33209_0845 | -
D-Ribulose 1,5-bisphosphate carboxy-lyase (dimerizing) | D-Ribulose 1,5-bisphosphate + O2 → 2-Phosphoglycolate + 2 H+ + 3-Phosphoglycerate | cytosol | 4.1.1.-, 4.1.1.39 | ntp:CRH09_17990 | -
Phosphoglycolate Phosphatase, Glyoxysomal | H2O + 2-Phosphoglycolate → Phosphate + Glycolate | cytosol | 3.1.3.18 | boh:AKI39_22895 or ntp:CRH09_26260 or cgy:CGLY_10085 or ntp:CRH09_38720 or aer:AERYTH_13685 | -
(S)-2-Hydroxy-Acid Oxidase | O2 + Glycolate → H2O2 + Glyoxalate | cytosol | 1.1.3.15 | ntp:CRH09_06625 | -
ICL | D-threo-Isocitric acid ⇌ Glyoxalate + Succinate | cytosol | 4.1.3.1 | ntp:CRH09_37250 | -
Glyoxylate Reductase (Nadp+) | NADP + Glycolate ⇌ NADPH + Glyoxalate + H+ | cytosol | 1.1.1.26, 1.1.1.79 | plap:EAO79_03370 | -
Glycolate dehydrogenase (NAD) | NAD + Glycolate ⇌ NADH + Glyoxalate + H+ | cytosol | 1.1.1.26, 1.1.1.29, 1.1.99.14 | nge:Natgr_2463 | -
Formyltetrahydrofolate Hydrolase | H2O + 10-Formyltetrahydrofolate ⇌ Formate + H+ + Tetrahydrofolate | cytosol | 3.5.1.10 | nsr:NS506_00186 | -
Nad+ Oxidoreductase | NAD + Formate → NADH + CO2 | cytosol | 1.17.1.9, 1.2.1.2 | msm:MSMEG_3521 or mrh:MycrhN_3750 or art:Arth_3721 or atw:C0099_14840 or rpi:Rpic_4643 or mvq:MYVA_4223 | -
Aminomethyltransferase | NAD + Glycine + Tetrahydrofolate ⇌ NADH + CO2 + NH3 + 5-10-Methylenetetrahydrofolate | cytosol | 1.4.4.2, 1.8.1.4, 2.1.2.10 | ntp:CRH09_16575 or gtn:GTNG_0925 or mesp:C1M53_27215 or ntp:CRH09_11370 or nja:NSJP_2075 or htr:EPV75_09235 or ntp:CRH09_37415 or lpil:LIP_0199 or dru:Desru_3401 or mcw:A8L33_06160 or nod:FOH10_11560 or nsr:NS506_03244 | -
(2S)-ethylmalonyl-CoA epimerase | Ethylmalonyl-CoA ⇌ (2R)-ethylmalonyl-CoA | cytosol | 5.1.99.1 | cwo:Cwoe_5865 or exm:U719_02820 or bif:N288_24405 or nno:NONO_c12700 or erz:ER308_05845 | -
(3R)-3-Hydroxybutanoyl-CoA hydro-lyase | (R)-3-Hydroxybutanoyl-CoA ⇌ H2O + Crotonyl-CoA | cytosol | 4.2.1.55 | rrz:CS378_10815 or rbm:TEF_02605 or dwd:DSCW_55620 | -
tartrate dehydrogenase | Tartrate + NAD ⇌ Oxaloglycolate + NADH + H+ | cytosol | 1.1.1.93 | ntp:CRH09_25825 | -
meso-Tartaric acid:NAD+ oxidoreductase | meso-Tartrate + NAD ⇌ NADH + H+ + Oxaloglycolate | cytosol | 1.1.1.93 | ntp:CRH09_25825 | -
Oxalate Decarboxylase | H+ + Oxalate → CO2 + Formate | cytosol | 4.1.1.2 | rpt:Rpal_1526 | -

Subsystem: Glyoxylate and dicarboxylate metabolism